Phosphatidylethanolamine biosynthesis in Algibacter luteus

Class: Phospholipid metabolism. Proteins placed by automatic annotation (unreviewed entries).

Sub-pathway: phosphatidylethanolamine from CDP-diacylglycerol
Step 2 of 2: phosphatidylserine decarboxylase (EC 4.1.1.65). Genes: psd (SAMN05216261_2728, A0A1M6GC69)
  a 1,2-diacyl-sn-glycero-3-phospho-L-serine + H(+) = a 1,2-diacyl-sn-glycero-3-phosphoethanolamine + CO2 [RHEA:20828]
